MapMan bin: Cell wall organisation > hemicellulose > xylan > biosynthesis > galacturonosyltransferase
Species: Lupinus albus
Database: MapMan bin assignment (PLAZA 5.0)
Identifier: 21.2.2.1.1
Parent bin: Cell wall organisation > hemicellulose > xylan > biosynthesis

Genes assigned to this bin (16):
Lalb_Chr09g0326571, Lalb_Chr06g0163171, Lalb_Chr06g0166601, Lalb_Chr21g0319181, Lalb_Chr18g0046831, Lalb_Chr14g0369031, Lalb_Chr02g0146611, Lalb_Chr07g0177481, Lalb_Chr10g0099761, Lalb_Chr16g0378021, Lalb_Chr05g0217311, Lalb_Chr16g0382571, Lalb_Chr05g0227511, Lalb_Chr09g0322691, Lalb_Chr13g0304021, Lalb_Chr22g0355381
